Cholesterol biosynthesis in Tyrannus savana

Class: Steroid biosynthesis. Proteins placed by automatic annotation (unreviewed entries).

Member: Delta(14)-sterol reductase (EC 1.3.1.70). Genes: Lbr (TYRSAV_R03420, A0A7L0XEN9)
  4,4-dimethyl-5alpha-cholesta-8,24-dien-3beta-ol + NADP(+) = 4,4-dimethyl-5alpha-cholesta-8,14,24-trien-3beta-ol + NADPH + H(+) [RHEA:18561]
  5alpha-cholest-8,14-dien-3beta-ol + NADPH + H(+) = 5alpha-cholest-8-en-3beta-ol + NADP(+) [RHEA:46456]
  4,4-dimethyl-8,14-cholestadien-3beta-ol + NADPH + H(+) = 4,4-dimethyl-5alpha-cholest-8-en-3beta-ol + NADP(+) [RHEA:46812]
Member: diphosphomevalonate decarboxylase (EC 4.1.1.33). Genes: Mvd (TYRSAV_R09216, A0A7L0XZG0)
  (R)-5-diphosphomevalonate + ATP = isopentenyl diphosphate + ADP + CO2 + phosphate [RHEA:23732]
Member: 7-dehydrocholesterol reductase (EC 1.3.1.21). Genes: Dhcr7 (TYRSAV_R04464, A0A7L0XER5)
  cholesterol + NADP(+) = 7-dehydrocholesterol + NADPH + H(+) [RHEA:23984]
  7-dehydrodesmosterol + NADPH + H(+) = desmosterol + NADP(+) [RHEA:46740]
